Riboflavin/FAD biosynthesis in Candidatus Pelagibacter IMCC9063

Genome GCF_000195085.1 (Alphaproteobacteria); 7 of 12 orthologous groups present.

- ribA, GTP cyclohydrolase II (COG0807; EC 3.5.4.25): SAR11G3_RS05435 (WP_013695794.1, 366 aa)
  GTP + 4 H2O = 2,5-diamino-6-hydroxy-4-(5-phosphoribosylamino)-pyrimidine + formate + 2 phosphate + 3 H(+)
- RibD1, Diaminohydroxyphosphoribosylaminopyrimidine deaminase (COG0117; EC 3.5.4.26): SAR11G3_RS05445 (WP_013695796.1, 355 aa)
  2,5-diamino-6-hydroxy-4-(5-phosphoribosylamino)-pyrimidine + H2O + H(+) = 5-amino-6-(5-phospho-D-ribosylamino)uracil + NH4(+)
- RibD2, 5-amino-6-(5-phosphoribosylamino)uracil reductase (COG1985; EC 1.1.1.193): SAR11G3_RS05445 (WP_013695796.1, 355 aa)
  5-amino-6-(5-phospho-D-ribitylamino)uracil + NADP(+) = 5-amino-6-(5-phospho-D-ribosylamino)uracil + NADPH + H(+)
- RibB, 3,4-dihydroxy-2-butanone 4-phosphate synthase (COG0108; EC 4.1.99.12): SAR11G3_RS05435 (WP_013695794.1, 366 aa)
  D-ribulose 5-phosphate = (2S)-2-hydroxy-3-oxobutyl phosphate + formate + H(+)
- RibE, 6,7-dimethyl-8-ribityllumazine synthase (COG0054; EC 2.5.1.78): SAR11G3_RS05430 (WP_013695793.1, 135 aa)
  (2S)-2-hydroxy-3-oxobutyl phosphate + 5-amino-6-(D-ribitylamino)uracil = 6,7-dimethyl-8-(1-D-ribityl)lumazine + phosphate + 2 H2O + H(+)
- RibC, Riboflavin synthase (COG0307; EC 2.5.1.9): SAR11G3_RS05440 (WP_013695795.1, 196 aa)
  2 6,7-dimethyl-8-(1-D-ribityl)lumazine + H(+) = 5-amino-6-(D-ribitylamino)uracil + riboflavin
- RibF1, FAD synthase (COG0196; EC 2.7.7.2): SAR11G3_RS03030 (WP_013695286.1, 300 aa)
  FMN + ATP + H(+) = FAD + diphosphate
Not found in this genome: gch3 (COG2429), ArfB (COG1402), RibCA (COG1731), RifK (COG1339), RibL (COG0615)
